One subsystem of EMBL GEMs Sulfitobacter donghicola DSW 25 KCTC 12864 JCM 14565, a genome-scale metabolic model of Sulfitobacter donghicola DSW 25 KCTC 12864 JCM 14565: 33 reactions and 30 genes.
The model file names no subsystems; reactions are grouped by the subsystem or pathway that their identifiers have in BiGG, VMH, KEGG or MetaCyc, so a group may be only a fragment of its pathway.

- N2-Acetyl-L-ornithine + H2O → Acetate + Ornithine in the cytosol. Acetylornithine deacetylase (EC 3.5.1.16), encoded by WP_025060071.1.
- Carbamoyl phosphate + Ornithine ⇌ L-Citrulline + H+ + Phosphate in the cytosol. Ornithine carbamoyltransferase (EC 2.1.3.3), encoded by WP_025058269.1.
- L-Aspartate + ATP + L-Citrulline → AMP + N(omega)-(L-Arginino)succinate + H+ + Diphosphate in the cytosol. Argininosuccinate synthase (EC 6.3.4.5), encoded by WP_025059042.1.
- N(omega)-(L-Arginino)succinate ⇌ L-Arginine + Fumarate in the cytosol. Argininosuccinate lyase (EC 4.3.2.1), encoded by WP_025058343.1.
- L-Arginine + Pyruvate ⇌ L-Alanine + 2-Oxoarginine in the cytosol. L Arginine pyruvate transaminase (EC 2.6.1.84), encoded by WP_025060396.1.
- H+ + 2-Oxoarginine → CO2 + 4-Guanidinobutanal in the cytosol. Oxoarginine decarboxylase (EC 4.1.1.75), encoded by WP_081784020.1.
- H2O + NAD+ + 4-Guanidinobutanal → 2 H+ + NADH + 4 Guanidinobutanoate in the cytosol. 4 Guanidinobutanoate (EC 1.2.1.54), encoded by WP_025060093.1.
- H2O + 4 Guanidinobutanoate → 4-Aminobutanoate + Urea in the cytosol. 4-Guanidinobutanoate amidinohydrolase (EC 3.5.3.7), encoded by WP_025060455.1.
- L-Arginine + Succinyl-CoA → CoA + H+ + N2-Succinyl-L-arginine in the cytosol. Arginine succinyltransferase (EC 2.3.1.109), no gene assigned.
- 2 H+ + 2 H2O + N2-Succinyl-L-arginine → CO2 + 2 Ammonium + N2-Succinyl-L-ornithine in the cytosol. Succinylarginine dihydrolase (EC 3.5.3.23), encoded by WP_025058270.1.
- 2-Oxoglutarate + N2-Succinyl-L-ornithine → L-Glutamate + N2-Succinyl-L-glutamate 5-semialdehyde in the cytosol. Succinylornithine transaminase (EC 2.6.1.81), encoded by WP_025058270.1.
- Acetyl-CoA + L-Glutamate → N-Acetyl-L-glutamate + CoA + H+ in the cytosol. N-acetylglutamate synthase (EC 2.3.1.1), encoded by WP_025059072.1.
- N-Acetyl-L-glutamate + ATP → N-Acetyl-L-glutamyl 5-phosphate + ADP in the cytosol. Acetylglutamate kinase (EC 2.7.2.8), encoded by WP_037952205.1.
- N-Acetyl-L-glutamate 5-semialdehyde + NADP+ + Phosphate ⇌ N-Acetyl-L-glutamyl 5-phosphate + H+ + NADPH in the cytosol. N-acetyl-g-glutamyl-phosphate reductase (EC 1.2.1.38), no gene assigned.
- N2-Acetyl-L-ornithine + 2-Oxoglutarate ⇌ N-Acetyl-L-glutamate 5-semialdehyde + L-Glutamate in the cytosol. Acetylornithine transaminase (EC 2.6.1.11), encoded by WP_025058270.1.
- N-Acetyl-L-glutamate 5-semialdehyde + H2O → Acetate + L-Glutamate 5-semialdehyde in the cytosol. N-acetylornithine deacetylase, encoded by WP_025060071.1.
- L-Glutamate 5-semialdehyde → 1-Pyrroline-5-carboxylate + H+ + H2O in the cytosol. L-glutamate 5-semialdehyde dehydratase (spontaneous), spontaneous (no gene).
- 1-Pyrroline-5-carboxylate + 2 H2O + NAD+ → L-Glutamate + H+ + NADH in the cytosol. 1-pyrroline-5-carboxylate dehydrogenase (EC 1.5.1.12), encoded by WP_025060059.1.
- ATP + L-Glutamate → ADP + L-Glutamate 5-phosphate in the cytosol. Glutamate 5-kinase (EC 2.7.2.11), encoded by WP_025060571.1.
- L-Glutamate 5-phosphate + H+ + NADPH → L-Glutamate 5-semialdehyde + NADP+ + Phosphate in the cytosol. Glutamate-5-semialdehyde dehydrogenase (EC 1.2.1.41), encoded by WP_025060572.1.
- 1-Pyrroline-5-carboxylate + 2 H+ + NADPH → NADP+ + L-Proline in the cytosol. Pyrroline-5-carboxylate reductase (EC 1.5.1.2), encoded by WP_025059734.1.
- FAD + L-Proline → 1-Pyrroline-5-carboxylate + FADH2 + H+ in the cytosol. Proline dehydrogenase (EC 1.5.99.8), encoded by WP_025060059.1.
- H2O + NAD+ + N2-Succinyl-L-glutamate 5-semialdehyde → 2 H+ + NADH + N2-Succinyl-L-glutamate in the cytosol. Succinylglutamic semialdehyde dehydrogenase (EC 1.2.1.71), no gene assigned.
- H2O + N2-Succinyl-L-glutamate → L-Glutamate + Succinate in the cytosol. Succinylglutamate desuccinylase (EC 3.5.1.96), no gene assigned.
- Ornithine → Ammonium + L-Proline in the cytosol. Ornithine cyclodeaminase (EC 4.3.1.12), encoded by WP_025057692.1 or WP_025058839.1.
- 2-Oxoglutarate + Ornithine → L-Glutamate + L-Glutamate 5-semialdehyde in the cytosol. Ornithine transaminase (EC 2.6.1.13), encoded by WP_025058270.1.
- Agmatine + H2O → Putrescine + Urea in the cytosol. Agmatinase (EC 3.5.3.11), encoded by WP_025060454.1 or WP_025060676.1.
- 2-Oxoglutarate + Putrescine → 4-Aminobutanal + L-Glutamate in the cytosol. Putrescine Transaminase (EC 2.6.1.82), no gene assigned.
- 4-Aminobutanal + H2O + NAD+ → 4-Aminobutanoate + 2 H+ + NADH in the cytosol. Aminobutyraldehyde dehydrogenase (EC 1.2.1.3), encoded by WP_025058739.1.
- H2O + L-Prolinylglycine → Glycine + L-Proline in the cytosol. Aminopeptidase (pro-gly), encoded by WP_025058829.1 or WP_025060236.1 or WP_025060466.1.
- 2 ATP + L-Glutamine + H2O + Bicarbonate → 2 ADP + Carbamoyl phosphate + L-Glutamate + 2 H+ + Phosphate in the cytosol. Carbamoyl-phosphate synthase (glutamine-hydrolysing) (EC 6.3.5.5), encoded by WP_025058001.1 or WP_025059743.1 or (WP_025058001.1 and WP_025059743.1).
- H2O + NAD+ + Succinic semialdehyde → 2 H+ + NADH + Succinate in the cytosol. Succinate-semialdehyde dehydrogenase (NAD) (EC 1.2.1.24), encoded by WP_025058224.1 or WP_025059207.1 or WP_025060623.1 or WP_037952423.1.
- H2O + NADP+ + Succinic semialdehyde → 2 H+ + NADPH + Succinate in the cytosol. Succinate-semialdehyde dehydrogenase (NADP) (EC 1.2.1.79), encoded by WP_025058765.1 or WP_025059207.1 or WP_025060623.1 or WP_037952423.1.

Genes: WP_025058739.1, WP_037952205.1, WP_025059072.1, WP_025060071.1, WP_025058270.1, WP_025060454.1, WP_025060676.1, WP_025058829.1, WP_025060236.1, WP_025060466.1, WP_025058343.1, WP_025059042.1, WP_025060396.1, WP_025058001.1, WP_025059743.1, WP_025060572.1, WP_025060093.1, WP_025060571.1, WP_025060455.1, WP_081784020.1, WP_025058269.1, WP_025057692.1, WP_025058839.1, WP_025060059.1, WP_025059734.1, WP_025058224.1, WP_025059207.1, WP_025060623.1, WP_037952423.1, WP_025058765.1

Subsystem: Arginine and proline metabolism